Peroxisome - Salinimicrobium tongyeongense
KEGG pathway sahn04146
Organism: Salinimicrobium tongyeongense (Prokaryotes > Bacteria > Bacteroidota > Salinimicrobium)
Derived from the reference map by orthology, which does not show that the pathway is active here.
Only part of this genome's gene assignments is listed here.
Class: Cellular Processes > Transport and catabolism

Peroxisomes are essential organelles that play a key role in redox signalling and lipid homeostasis. They contribute to many crucial metabolic processes such as fatty acid oxidation, biosynthesis of ether lipids and free radical detoxification. The biogenesis of peroxisomes starts with the early peroxins PEX3, PEX16 and PEX19 and proceeds via several steps. The import of membrane proteins into peroxisomes needs PEX19 for recognition, targeting and insertion via docking at PEX3. Matrix proteins in the cytosol are recognized by peroxisomal targeting signals (PTS) and transported to the docking complex at the peroxisomal membrane. Peroxisomes' deficiencies lead to severe and often fatal inherited peroxisomal disorders (PD). PDs are usually classified in two groups. The first group is disorders of peroxisome biogenesis which include Zellweger syndrome, and the second group is single peroxisomal enzyme deficiencies.

[Genes]
  JRG66_00065: NADP-dependent isocitrate dehydrogenase [K00031; EC 1.1.1.42]
  JRG66_01915: alanine--glyoxylate aminotransferase family protein [K00830; EC 2.6.1.44, 2.6.1.45, 2.6.1.51]
  JRG66_09200: mevalonate kinase [K00869; EC 2.7.1.36]
  JRG66_03675: hydroxymethylglutaryl-CoA lyase [K01640; EC 4.1.3.4]
  JRG66_06685: long-chain fatty acid--CoA ligase [K01897; EC 6.2.1.3]
  JRG66_11075: long-chain fatty acid--CoA ligase [K01897; EC 6.2.1.3]
  JRG66_14955: catalase [K03781; EC 1.11.1.6]
  JRG66_07825: superoxide dismutase [K04564; EC 1.15.1.1]
  JRG66_10765: superoxide dismutase family protein [K04565; EC 1.15.1.1]
